Gut microbiome atlas model msp_0406: Glyoxylate and dicarboxylate metabolism
Organism: unclassified Veillonellaceae (metagenomic species pangenome msp_0406)
15 reactions.
The model file names no subsystems; reactions are grouped by the subsystem or pathway that their identifiers have in BiGG, VMH, KEGG or MetaCyc, so a group may be only a fragment of its pathway.

- 2 H2O2 -> 2 H2O + O2 in the cytosol. hydrogen-peroxide:hydrogen-peroxide oxidoreductase (EC 1.11.1.6), no gene assigned.
- 4-Hydroxy-2-oxoglutarate -> Pyruvate + Glyoxalate in the cytosol. 4-Hydroxy-2-oxoglutarate glyoxylate-lyase (EC 4.1.3.16, 4.1.1.3, 4.1.2.14), no gene assigned.
- NADPH + Glyoxalate + H+ -> NADP + Glycolate in the cytosol. Glycolate:NADP+ oxidoreductase (EC 1.1.1.79, 1.1.1.26), no gene assigned.
- O2 + Glycolate -> H2O2 + Glyoxalate in the cytosol. (S)-2-Hydroxy-acid:oxygen 2-oxidoreductase (EC 1.1.3.15), no gene assigned.
- NADH + Glyoxalate + H+ -> NAD + Glycolate in the cytosol. Glycolate:NAD+ oxidoreductase (EC 1.1.1.26, 1.1.1.29), no gene assigned.
- H2O + 10-Formyltetrahydrofolate -> Formate + H+ + Tetrahydrofolate in the cytosol. 10-Formyltetrahydrofolate amidohydrolase (EC 3.5.1.10), no gene assigned.
- NAD + Glycine + Tetrahydrofolate <-> NADH + CO2 + NH3 + 5-10-Methylenetetrahydrofolate in the cytosol. glycine synthase (EC 2.1.2.10), no gene assigned.
- H2O + NAD + Glycolaldehyde -> NADH + 2 H+ + Glycolate in the cytosol. glycolaldehyde:NAD+ oxidoreductase (EC 1.2.1.21), no gene assigned.
- H2O + 2-Phosphoglycolate -> Phosphate + H+ + Glycolate in the cytosol. 2-Phosphoglycolate phosphohydrolase (EC 3.1.3.18), no gene assigned.
- NADH + H+ + Tartronate semialdehyde -> NAD + Glycerate in the cytosol. (R)-Glycerate:NAD+ oxidoreductase (EC 1.1.1.60), no gene assigned.
- NADPH + H+ + Tartronate semialdehyde -> NADP + Glycerate in the cytosol. (R)-Glycerate:NADP+ oxidoreductase (EC 1.1.1.60), no gene assigned.
- NADH + H+ + Oxaloglycolate -> NAD + meso-Tartrate in the cytosol. meso-Tartaric acid:NAD+ oxidoreductase (EC 1.1.1.93), no gene assigned.
- (R)-3-Hydroxybutanoyl-CoA <-> H2O + Crotonyl-CoA in the cytosol. (3R)-3-Hydroxybutanoyl-CoA hydro-lyase (EC 4.2.1.55), no gene assigned.
- NADH + H+ + Oxaloglycolate -> NAD + Tartrate in the cytosol. tartrate dehydrogenase (EC 1.1.1.93), no gene assigned.
- 2-Oxoglutarate + L-Glutamine + 2 H+ + 2 Reducedferredoxin -> 2 L-Glutamate + 2 Oxidizedferredoxin in the cytosol. L-Glutamate:ferredoxin oxidoreductase (transaminating) (EC 1.4.7.1), no gene assigned.